Coenzyme A biosynthesis in Methanoculleus bourgensis MS2

Class: Cofactor biosynthesis. Proteins placed by automatic annotation (unreviewed entries).

Sub-pathway: CoA from (R)-pantothenate
Step 3 of 5: phosphopantothenoylcysteine decarboxylase (EC 4.1.1.36); phosphopantothenate--cysteine ligase (CTP) (EC 6.3.2.5). Genes: dfp (BN140_0995, I7J863)
  N-[(R)-4-phosphopantothenoyl]-L-cysteine + H(+) = (R)-4'-phosphopantetheine + CO2 [RHEA:16793]
  (R)-4'-phosphopantothenate + L-cysteine + CTP = N-[(R)-4-phosphopantothenoyl]-L-cysteine + CMP + diphosphate + H(+) [RHEA:19397]
Step 4 of 5: pantetheine-phosphate adenylyltransferase (EC 2.7.7.3). Genes: coaD (BN140_0754, I7LJ65)
  (R)-4'-phosphopantetheine + ATP + H(+) = 3'-dephospho-CoA + diphosphate [RHEA:19801]

Not placed at a step:
Member: 2-dehydropantoate 2-reductase (EC 1.1.1.169). Genes: apbA (BN140_0846, I7LLY6)
  (R)-pantoate + NADP(+) = 2-dehydropantoate + NADPH + H(+) [RHEA:16233]
  (R)-pantoate + NAD(+) = 2-dehydropantoate + NADH + H(+) [RHEA:61292]
Member: aspartate 1-decarboxylase (EC 4.1.1.11); tyrosine decarboxylase (EC 4.1.1.25). Genes: mfnA (BN140_0541, I7LLL5)
  L-aspartate + H(+) = beta-alanine + CO2 [RHEA:19497]
  L-tyrosine + H(+) = tyramine + CO2 [RHEA:14345]
Member: 4-phosphopantoate--beta-alanine ligase (EC 6.3.2.36). Genes: BN140_0997 (I7KYV2)
  (R)-4-phosphopantoate + beta-alanine + ATP = (R)-4'-phosphopantothenate + AMP + diphosphate + H(+) [RHEA:27930]
Member: pantoate kinase (EC 2.7.1.169). Genes: BN140_0996 (I7LM39)
  (R)-pantoate + ATP = (R)-4-phosphopantoate + ADP + H(+) [RHEA:28246]
Member: GTP-dependent dephospho-CoA kinase (EC 2.7.1.237). Genes: BN140_1416 (I7LML0)
  3'-dephospho-CoA + GTP = GDP + CoA + H(+) [RHEA:61156]
Member: 2-dehydropantoate 2-reductase (EC 1.1.1.169). Genes: panE (BN140_2519, I7LKY5)
  (R)-pantoate + NAD(+) = 2-dehydropantoate + NADH + H(+) [RHEA:61292]
  (R)-pantoate + NADP(+) = 2-dehydropantoate + NADPH + H(+) [RHEA:16233]
